One subsystem of 52773.3 (emmamglass/PATHGENN), a genome-scale metabolic model of Schaalia meyeri: 10 reactions and 9 genes.
The model file names no subsystems; reactions are grouped by the subsystem or pathway that their identifiers have in BiGG, VMH, KEGG or MetaCyc, so a group may be only a fragment of its pathway.
The model names genes by KEGG entries, such as amy:ADJ76_07910. These are probably homologs, not this organism's own genes.

1. D-mannonate hydro-lyase, EC 4.2.1.8
   D-Mannonate → 2-keto-3-deoxygluconate + H2O  (cytosol)
   Genes: amy:ADJ76_07910

2. Atp:L-Xylulose 1-Phosphotransferase, EC 2.7.1.5
   L-Lyxulose + ATP ⇌ L-Xylulose 1-phosphate + ADP + H+  (cytosol)
   Genes: amy:ADJ76_05935

3. ATP:D-ribulose 5-phosphotransferase, EC 2.7.1.16
   alpha-D-Ribulose + ATP ⇌ D-Ribulose5-phosphate + ADP + H+  (cytosol)
   Genes: lpl:lp_3556

4. ATP:L-ribulose 5-phosphotransferase, EC 2.7.1.16
   L-Ribulose + ATP ⇌ L-ribulose-5-phosphate + ADP + H+  (cytosol)
   Genes: lpl:lp_3556

5. 2,3-cis-polyol(DPN) dehydrogenase (C3-5), EC 1.1.1.9
   Xylitol + NAD ⇌ D-Lyxulose + NADH + H+  (cytosol)
   Genes: amy:ADJ76_03350

6. Xylulokinase, EC 2.7.1.17
   ATP + D-Lyxulose ⇌ D-Xylulose5-phosphate + ADP + H+  (cytosol)
   Genes: amy:ADJ76_07960

7. D-xylose aldose-ketose-isomerase, EC 5.3.1.5
   alpha-D-Xylose ⇌ D-Lyxulose  (cytosol)
   Genes: amy:ADJ76_07965

8. D-Mannonate:NAD+ 5-oxidoreductase, EC 1.1.1.57
   D-Mannonate + NAD ⇌ D-Fructuronate + NADH + H+  (cytosol)
   Genes: amy:ADJ76_07905

9. 2-Dehydro-3-Deoxy-D-Pentonate Glycolaldehyde-Lyase (Pyruvate-Forming), EC 4.1.2.28
   2-Dehydro-3-deoxy-D-xylonate ⇌ Pyruvate + Glycolaldehyde  (cytosol)
   Genes: lpav:PLANPX_0768

10. GALU, EC 2.7.7.9
   UTP + Glucose-1-phosphate ⇌ PPi + UDP-glucose  (cytosol)
   Genes: amy:ADJ76_00260

Subsystem: Pentose and glucuronate interconversions